Histidine metabolism in Kluyveromyces lactis
Subsystem of ecModel_batch_improved (Yeast-Species-GEMs, ec_Kluyveromyces_lactis_GEM), a genome-scale metabolic model of Kluyveromyces lactis. It holds 19 reactions and 13 genes.

1. aldehyde dehydrogenase (3-aminopropanal, NAD), EC 1.2.1.3
   3-aminopropanal + H2O + NAD => beta-alanine + 2 H+ + NADH  (cytoplasm)
   Genes: KLLA0_D10021g [Q6CRD2_KLULA] or Q6CVF0_KLULA or KLLA0_D09999g [Q6CRD3_KLULA]

2. aldehyde dehydrogenase (acetaldehyde, NADP), EC 1.2.1.4
   acetaldehyde + H2O + NADP(+) => acetate + 2 H+ + NADPH  (cytoplasm)
   Genes: Q6CU43_KLULA or Q6CM47_KLULA or Q6CLU0_KLULA

3. aldehyde dehydrogenase (acetylaldehyde, NAD), EC 1.2.1.5
   acetaldehyde + H2O + NAD => acetate + 2 H+ + NADH  (mitochondrion)
   Genes: Q6CU43_KLULA or Q6CM47_KLULA or Q6CLU0_KLULA

4. aldehyde dehydrogenase (acetylaldehyde, NADP), EC 1.2.1.5
   acetaldehyde + H2O + NADP(+) => acetate + 2 H+ + NADPH  (mitochondrion)
   Genes: Q6CU43_KLULA or Q6CM47_KLULA or Q6CLU0_KLULA

5. aldehyde dehydrogenase (indole-3-acetaldehyde, NAD), EC 1.2.1.5
   H2O + indol-3-ylacetaldehyde + NAD => 2 H+ + indole-3-acetate + NADH  (mitochondrion)
   Genes: Q6CU43_KLULA or Q6CM47_KLULA or Q6CLU0_KLULA

6. aldehyde dehydrogenase (indole-3-acetaldehyde, NADP), EC 1.2.1.4
   H2O + indol-3-ylacetaldehyde + NADP(+) => 2 H+ + indole-3-acetate + NADPH  (cytoplasm)
   Genes: Q6CU43_KLULA or Q6CM47_KLULA or Q6CLU0_KLULA

7. aldehyde dehydrogenase (indole-3-acetaldehyde, NADP), EC 1.2.1.5
   H2O + indol-3-ylacetaldehyde + NADP(+) => 2 H+ + indole-3-acetate + NADPH  (mitochondrion)
   Genes: Q6CU43_KLULA or Q6CM47_KLULA or Q6CLU0_KLULA

8. aldehyde dehydrogenase (phenylacetaldehyde, NAD), EC 1.2.1.3
   H2O + NAD + phenylacetaldehyde => 2 H+ + NADH + phenylacetic acid  (cytoplasm)
   Genes: KLLA0_D10021g [Q6CRD2_KLULA] or KLLA0_D09999g [Q6CRD3_KLULA]

9. Aminobutyraldehyde dehydrogenase, EC 1.2.1.5
   4-aminobutanal + H2O + NAD => gamma-aminobutyrate + 2 H+ + NADH  (mitochondrion)
   Genes: Q6CU43_KLULA or Q6CM47_KLULA or Q6CLU0_KLULA

10. acetaldehyde dehydrogenase, EC 1.2.1.3
   acetaldehyde + H2O + NAD => acetate + H+ + NADH  (cytoplasm)
   Genes: Q6CU43_KLULA or KLLA0_D10021g [Q6CRD2_KLULA] or Q6CM47_KLULA or Q6CVF0_KLULA or Q6CLU0_KLULA or KLLA0_D09999g [Q6CRD3_KLULA]

11. ATP phosphoribosyltransferase (No1)
   ATP + PRPP + 0.0064152 prot_Q6CID6 => 5-phosphoribosyl-ATP + diphosphate  (cytoplasm)
   Genes: HIS1 [HIS1_KLULA]

12. phosphoribosyl-ATP pyrophosphatase (No1)
   5-phosphoribosyl-ATP + H2O + 7.9365e-06 prot_O13471 => 1-(5-phosphoribosyl)-5'-AMP + diphosphate + H+  (cytoplasm)
   Genes: HIS2 [HIS2_KLULA]

13. phosphoribosyl-AMP cyclohydrolase (No1)
   1-(5-phosphoribosyl)-5'-AMP + H2O + 7.9365e-06 prot_O13471 => 1-(5-phospho-D-ribosyl)-5-[(5-phospho-D-ribosylamino)methylideneamino]imidazole-4-carboxamide  (cytoplasm)
   Genes: HIS2 [HIS2_KLULA]

14. 1-(5-phosphoribosyl)-5-[(5-phosphoribosylamino)methylideneamino)imidazole-4-carboxamide isomerase (No1)
   1-(5-phospho-D-ribosyl)-5-[(5-phospho-D-ribosylamino)methylideneamino]imidazole-4-carboxamide + 8.6806e-06 prot_Q6CQL7 => 5-[(5-phospho-1-deoxy-D-ribulos-1-ylamino)methylideneamino]-1-(5-phospho-D-ribosyl)imidazole-4-carboxamide  (cytoplasm)
   Genes: HIS4 [HIS4_KLULA]

15. Imidazole-glycerol-3-phosphate synthase (No1)
   5-[(5-phospho-1-deoxy-D-ribulos-1-ylamino)methylideneamino]-1-(5-phospho-D-ribosyl)imidazole-4-carboxamide + L-glutamine + 2.3742e-05 prot_Q6CL12 => AICAR + D-erythro-1-(imidazol-4-yl)glycerol 3-phosphate + H+ + L-glutamate  (cytoplasm)
   Genes: Q6CL12_KLULA

16. imidazoleglycerol-phosphate dehydratase (No1)
   D-erythro-1-(imidazol-4-yl)glycerol 3-phosphate + 0.00010753 prot_Q6CLR6 => 3-(imidazol-4-yl)-2-oxopropyl dihydrogen phosphate + H2O  (cytoplasm)
   Genes: HIS7 [HIS7_KLULA]

17. histidinol-phosphate transaminase, EC 2.6.1.9
   3-(imidazol-4-yl)-2-oxopropyl dihydrogen phosphate + L-glutamate => 2-oxoglutarate + L-histidinol phosphate  (cytoplasm)
   Genes: Q6CLF0_KLULA

18. histidinol-phosphatase (No1)
   H2O + L-histidinol phosphate + 6.6138e-07 prot_Q6CXG5 => L-histidinol + phosphate  (cytoplasm)
   Genes: Q6CXG5_KLULA

19. histidinol dehydrogenase (No1)
   H2O + L-histidinol + 2 NAD + 7.9365e-06 prot_O13471 => 3 H+ + L-histidine + 2 NADH  (cytoplasm)
   Genes: HIS2 [HIS2_KLULA]

Genes: KLLA0_D10021g, Q6CVF0_KLULA, KLLA0_D09999g, Q6CU43_KLULA, Q6CM47_KLULA, Q6CLU0_KLULA, Q6CLF0_KLULA, HIS4, HIS1, HIS2, Q6CXG5_KLULA, Q6CL12_KLULA, HIS7